Molybdopterin biosynthesis in Niallia endozanthoxylica

Class: Cofactor biosynthesis. Proteins placed by automatic annotation (unreviewed entries).

Member: molybdopterin molybdotransferase (EC 2.10.1.1). Genes: F4V44_23290 (A0A5J5H2I4), F4V44_23295 (A0A5J5H3F5), F4V44_05915 (A0A5J5HYD6)
  adenylyl-molybdopterin + molybdate = Mo-molybdopterin + AMP + H(+) [RHEA:35047]
Member: GTP 3',8-cyclase (EC 4.1.99.22). Genes: moaA (F4V44_05905, A0A5J5HX10)
  GTP + AH2 + S-adenosyl-L-methionine = (8S)-3',8-cyclo-7,8-dihydroguanosine 5'-triphosphate + 5'-deoxyadenosine + L-methionine + A + H(+) [RHEA:49576]
Member: cyclic pyranopterin monophosphate synthase (EC 4.6.1.17). Genes: moaC (F4V44_22585, A0A5J5H644)
  (8S)-3',8-cyclo-7,8-dihydroguanosine 5'-triphosphate = cyclic pyranopterin phosphate + diphosphate [RHEA:49580]
Other members. Genes: moaD (F4V44_23280, A0A5J5H1U3), F4V44_05695 (A0A5J5HZE8)
